AGORA2 Dorea formicigenerans ERR2221257: Fructose and mannose metabolism
Organism: Dorea formicigenerans ERR2221257
4 reactions and 5 genes.

1. D-Fructose 1-Phosphate D-Glyceraldehyde-3-Phosphate-Lyase, EC 4.1.2.13
   D-Fructose 1-phosphate <-> Dihydroxyacetone phosphate + D-Glyceraldehyde  (cytosol)
   Genes: ERR2221257.contigs.RAST.CDS.2489

2. Hexokinase (D-Fructose:ATP), EC 2.7.1.1, 2.7.1.4
   ATP + D-Fructose -> ADP + D-Fructose 6-phosphate + H+  (cytosol)
   Genes: ERR2221257.contigs.RAST.CDS.3165 or ERR2221257.contigs.RAST.CDS.112

3. Phosphomannomutase, EC 5.4.2.8
   D-Mannose 1-phosphate <-> D-Mannose 6-phosphate  (cytosol)
   Genes: ERR2221257.contigs.RAST.CDS.412

4. rhamnulokinase, EC 2.7.1.5
   ATP + L-Rhamnulose -> ADP + H+ + L-Rhamnulose 1-phosphate  (cytosol)
   Genes: ERR2221257.contigs.RAST.CDS.2425

Genes: ERR2221257.contigs.RAST.CDS.2489, ERR2221257.contigs.RAST.CDS.3165, ERR2221257.contigs.RAST.CDS.112, ERR2221257.contigs.RAST.CDS.412, ERR2221257.contigs.RAST.CDS.2425